UDP-N-acetyl-alpha-D-glucosamine biosynthesis in Actinomadura decatromicini

Class: Nucleotide-sugar biosynthesis. Proteins placed by automatic annotation (unreviewed entries).

Sub-pathway: UDP-N-acetyl-alpha-D-glucosamine from N-acetyl-alpha-D-glucosamine 1-phosphate
Step 1 of 1: UDP-N-acetylglucosamine diphosphorylase (EC 2.7.7.23); glucosamine-1-phosphate N-acetyltransferase (EC 2.3.1.157). Genes: glmU (FXF68_16375, A0A5D3FMD6)
  N-acetyl-alpha-D-glucosamine 1-phosphate + UTP + H(+) = UDP-N-acetyl-alpha-D-glucosamine + diphosphate [RHEA:13509]
  alpha-D-glucosamine 1-phosphate + acetyl-CoA = N-acetyl-alpha-D-glucosamine 1-phosphate + CoA + H(+) [RHEA:13725]
